2041044.6 (emmamglass/ProbioticsAndWomensHealth): Lipopolysaccharide biosynthesis
Organism: Eubacterium maltosivorans
4 reactions and 5 genes.
The model file names no subsystems; reactions are grouped by the subsystem or pathway that their identifiers have in BiGG, VMH, KEGG or MetaCyc, so a group may be only a fragment of its pathway.
Gene identifiers with a prefix, such as brm:Bmur_0931, appear to be sequence matches in KEGG and can belong to other species.

1. LpxC deacetylase (rxn31098_c), EC 3.5.1.108
   UDP-3-O-(beta-hydroxymyristoyl)-N-acetylglucosamine + H2O <-> UDP-3-O-(beta-hydroxymyristoyl)-D-glucosamine + Acetate  (cytosol)
   Genes: brm:Bmur_0931 or bpo:BP951000_0642

2. (3R)-3-Hydroxymyristoyl-[Acyl-Carrier Protein]:Udp-3-O-[(3R)-3-Hydroxymyristoyl]-Alpha-D-Glucosamine N-Acetyltransferase (rxn06723_c), EC 2.3.1.191
   UDP-2,3-bis(3-hydroxytetradecanoyl)glucosamine + ACP <-> UDP-3-O-(beta-hydroxymyristoyl)-D-glucosamine + HMA  (cytosol)
   Genes: emt:CPZ25_005075

3. Endotoxin Synthesis (myristoyl transferase) (rxn06848_c), EC 2.3.1.-
   kdo2-lipid a + ACP <-> Lauroyl-KDO2-lipid IV(A) + Myristoyl-ACP  (cytosol)
   Genes: btrh:F543_17070

4. Udp-2,3-Bis(3-Hydroxytetradecanoyl)Glucosamine:2,3-Bis-(3-Hydroxytetradecanoyl)-Alpha-D-Glucosaminyl-1-Phosphate 2,3-Bis(3-Hydroxytetradecanoyl)-Glucosaminyltransferase (rxn03159_c), EC 2.4.1.182
   UDP-2,3-bis(3-hydroxytetradecanoyl)glucosamine + Lipid X <-> Lipid A disaccharide + UDP  (cytosol)
   Genes: bacc:BRDCF_p905